Dimethylallyl diphosphate biosynthesis in Rufibacter latericius

Class: Isoprenoid biosynthesis. Proteins placed by automatic annotation (unreviewed entries).

Sub-pathway: dimethylallyl diphosphate from (2E)-4-hydroxy-3-methylbutenyl diphosphate
Step 1 of 1: 4-hydroxy-3-methylbut-2-enyl diphosphate reductase (EC 1.17.7.4). Genes: ispH (EFB08_03215, A0A3M9N305)
  isopentenyl diphosphate + 2 oxidized [2Fe-2S]-[ferredoxin] + H2O = (2E)-4-hydroxy-3-methylbut-2-enyl diphosphate + 2 reduced [2Fe-2S]-[ferredoxin] + 2 H(+) [RHEA:24488]
  dimethylallyl diphosphate + 2 oxidized [2Fe-2S]-[ferredoxin] + H2O = (2E)-4-hydroxy-3-methylbut-2-enyl diphosphate + 2 reduced [2Fe-2S]-[ferredoxin] + 2 H(+) [RHEA:24825]
Step 1 of 1: 4-hydroxy-3-methylbut-2-enyl diphosphate reductase (EC 1.17.7.4). Genes: ispH (EFB08_07650, A0A3M9MUT2)
  dimethylallyl diphosphate + 2 oxidized [2Fe-2S]-[ferredoxin] + H2O = (2E)-4-hydroxy-3-methylbut-2-enyl diphosphate + 2 reduced [2Fe-2S]-[ferredoxin] + 2 H(+) [RHEA:24825]
  isopentenyl diphosphate + 2 oxidized [2Fe-2S]-[ferredoxin] + H2O = (2E)-4-hydroxy-3-methylbut-2-enyl diphosphate + 2 reduced [2Fe-2S]-[ferredoxin] + 2 H(+) [RHEA:24488]
